One subsystem of 335286.3 (emmamglass/ProbioticsAndWomensHealth), a genome-scale metabolic model of Brucella oryzae: 3 reactions and 1 gene.
The model file names no subsystems; reactions are grouped by the subsystem or pathway that their identifiers have in BiGG, VMH, KEGG or MetaCyc, so a group may be only a fragment of its pathway.

1. (-)-Limonene,NADPH:oxygen oxidoreductase (6-hydroxylating), EC 1.14.13.48
   NADPH + O2 + H+ + Limonene -> (-)-trans-Carveol + H2O + NADP  (cytosol)
   Genes: ag:AAC25032

2. Carveol Dehydrogenase, EC 1.1.1.243
   NADP + (-)-trans-Carveol <-> Carvol + NADPH + H+  (cytosol)
   Genes: ag:AAC25032

3. (-)-Limonene,NADPH:oxygen oxidoreductase (7-hydroxylating), EC 1.14.13.49
   NADPH + O2 + H+ + Limonene -> Perillyl alcohol + H2O + NADP  (cytosol)
   Genes: ag:AAC25032

Subsystem: Monoterpenoid biosynthesis